A KEGG organism pathway
Organism: Streptomyces castrisilvae (Prokaryotes > Bacteria > Actinomycetota > Streptomyces)
The steps and any description are KEGG's general ones. This genome's genes are matched to them by orthology.
Only part of this genome's gene assignments is listed here.

Reactions:
* trans-Cinnamate => cis-3-(3-Carboxyethenyl)-3,5-cyclohexadiene-1,2-diol. trans-Cinnamate + Oxygen + NADH + H+ <=> cis-3-(3-Carboxyethenyl)-3,5-cyclohexadiene-1,2-diol + NAD+ (R06783, EC 1.14.12.19). Catalysed by 3-phenylpropionate/trans-cinnamate dioxygenase ferredoxin reductase component: P8A18_09545; 3-phenylpropionate/trans-cinnamate dioxygenase ferredoxin component: P8A18_06695.
* 4-Hydroxy-2-oxopentanoate => Acetaldehyde. Acetaldehyde + Pyruvate <=> 4-Hydroxy-2-oxopentanoate (R00750, EC 4.1.3.39). Catalysed by 4-hydroxy 2-oxovalerate aldolase: dmpG (P8A18_03505), dmpG (P8A18_30305).
* Phenylacetic acid => Phenylacetyl-CoA. ATP + Phenylacetic acid + CoA <=> AMP + Diphosphate + Phenylacetyl-CoA (R02539, EC 6.2.1.30). Catalysed by phenylacetate-CoA ligase: paaF (P8A18_01035).
* Phenylacetyl-CoA => 2-(1,2-Epoxy-1,2-dihydrophenyl)acetyl-CoA. Phenylacetyl-CoA + Oxygen + NADPH + H+ <=> 2-(1,2-Epoxy-1,2-dihydrophenyl)acetyl-CoA + H2O + NADP+ (R09838, EC 1.14.13.149). Catalysed by ring-1,2-phenylacetyl-CoA epoxidase subunit PaaB: paaB (P8A18_16200); ring-1,2-phenylacetyl-CoA epoxidase subunit PaaC: paaC (P8A18_16205); ring-1,2-phenylacetyl-CoA epoxidase subunit PaaD: P8A18_33290; ring-1,2-phenylacetyl-CoA epoxidase subunit PaaE: P8A18_16215.
* 2-(1,2-Epoxy-1,2-dihydrophenyl)acetyl-CoA <=> 2-Oxepin-2(3H)-ylideneacetyl-CoA (R09837, EC 5.3.3.18). Catalysed by 2-(1,2-epoxy-1,2-dihydrophenyl)acetyl-CoA isomerase: P8A18_19755.
* 3-Oxo-5,6-dehydrosuberyl-CoA => 5-Carboxy-2-pentenoyl-CoA. 3-Oxo-5,6-dehydrosuberyl-CoA + CoA <=> 5-Carboxy-2-pentenoyl-CoA + Acetyl-CoA (R09839, EC 2.3.1.223). Catalysed by 2-(1,2-epoxy-1,2-dihydrophenyl)acetyl-CoA isomerase: P8A18_19755.
* Phenylpropanoate => cis-3-(Carboxy-ethyl)-3,5-cyclo-hexadiene-1,2-diol. Phenylpropanoate + Oxygen + NADH + H+ <=> cis-3-(Carboxy-ethyl)-3,5-cyclo-hexadiene-1,2-diol + NAD+ (R06782, EC 1.14.12.19). Catalysed by 3-phenylpropionate/trans-cinnamate dioxygenase ferredoxin reductase component: P8A18_09545; 3-phenylpropionate/trans-cinnamate dioxygenase ferredoxin component: P8A18_06695.
* L-Phenylalanine => 2-Phenylacetamide. L-Phenylalanine + Oxygen <=> 2-Phenylacetamide + CO2 (R00698, EC 1.11.1.21). Catalysed by catalase-peroxidase: katG (P8A18_02495).
* Phenylethyl alcohol <=> Phenylacetaldehyde. Phenylethyl alcohol + NAD+ <=> Phenylacetaldehyde + NADH + H+ (R02611, EC 1.1.1.90). Catalysed by aryl-alcohol dehydrogenase: P8A18_31045.

Name of this pathway: Phenylalanine metabolism - Streptomyces castrisilvae
KEGG pathway scat00360
Class: Metabolism > Amino acid metabolism
